A KEGG organism pathway
Organism: Shinella sumterensis (Prokaryotes > Bacteria > Alphaproteobacteria > Shinella)
Derived from the reference map by orthology, which does not show that the pathway is active here.

## Reaction sequence 1
1. Acetyl-CoA <=> Acetyl phosphate. Acetyl-CoA + Orthophosphate <=> CoA + Acetyl phosphate (R00230, EC 2.3.1.8). Catalysed by phosphate acetyltransferase: Q9314_12280.
2. Acetyl phosphate <=> Acetate. ATP + Acetate <=> ADP + Acetyl phosphate (R00315, EC 2.7.2.1). Catalysed by acetate kinase: Q9314_12285.

## Reaction sequence 2 (genes listed for only part of it)
1. Acetyl-CoA => Pyruvate. Reaction R01196 or R10866. No gene is listed for this step.
2. Pyruvate => Phosphoenolpyruvate. ATP + Pyruvate + Orthophosphate <=> AMP + Phosphoenolpyruvate + Diphosphate (R00206, EC 2.7.9.1). Catalysed by pyruvate, orthophosphate dikinase: ppdK (Q9314_06275).
3. Phosphoenolpyruvate => Oxaloacetate. Reaction R00345. No gene is listed for this step.
- Alternative to steps 2-3: Pyruvate => Oxaloacetate. ATP + Pyruvate + HCO3- <=> ADP + Orthophosphate + Oxaloacetate (R00344, EC 6.4.1.1). Catalysed by pyruvate carboxylase: pyc (Q9314_11485).
4. Oxaloacetate => (S)-Malate. (S)-Malate + NAD+ <=> Oxaloacetate + NADH + H+ (R00342, EC 1.1.1.37). Catalysed by malate dehydrogenase: mdh (Q9314_12755).
5. (S)-Malate <=> Fumarate. (S)-Malate <=> Fumarate + H2O (R01082, EC 4.2.1.2). Catalysed by fumarate hydratase, class II: fumC (Q9314_18575).
6. Fumarate <=> Succinate. Quinone + Succinate <=> Hydroquinone + Fumarate (R02164, EC 1.3.5.1). Catalysed by succinate dehydrogenase flavoprotein subunit: sdhA (Q9314_12735); succinate dehydrogenase iron-sulfur subunit: Q9314_12740; succinate dehydrogenase cytochrome b subunit: sdhC (Q9314_12725); succinate dehydrogenase membrane anchor subunit: sdhD (Q9314_12730).
7. Succinate => Succinyl-CoA. ATP + Succinate + CoA <=> ADP + Orthophosphate + Succinyl-CoA (R00405, EC 6.2.1.5). Catalysed by succinyl-CoA synthetase alpha subunit: sucD (Q9314_12765); succinyl-CoA synthetase beta subunit: sucC (Q9314_12760).
8. Succinyl-CoA => 2-Oxoglutarate. Reaction R01197. No gene is listed for this step.
9. 2-Oxoglutarate => Isocitrate. Isocitrate + NADP+ <=> 2-Oxoglutarate + CO2 + NADPH + H+ (R00267, EC 1.1.1.42). Catalysed by isocitrate dehydrogenase: Q9314_00005, Q9314_22580.
10. Isocitrate => cis-Aconitate. Isocitrate <=> cis-Aconitate + H2O (R01900, EC 4.2.1.3). Catalysed by aconitate hydratase A / 2-methylisocitrate dehydratase: acnA (Q9314_11505).
11. cis-Aconitate => Citrate. Citrate <=> cis-Aconitate + H2O (R01325, EC 4.2.1.3). Catalysed by aconitate hydratase A / 2-methylisocitrate dehydratase: acnA.
12. Citrate => (3S)-Citryl-CoA. Reaction R01322. No gene is listed for this step.
13. (3S)-Citryl-CoA => Oxaloacetate + Acetyl-CoA. Reaction R00354. No gene is listed for this step.

## Further reactions
- Acetyl-CoA => Malonyl-CoA. ATP + Acetyl-CoA + HCO3- <=> ADP + Orthophosphate + Malonyl-CoA (R00742, EC 6.4.1.2). Catalysed by acetyl-CoA carboxylase, biotin carboxylase subunit: accC (Q9314_03365), Q9314_26420; acetyl-CoA carboxylase carboxyl transferase subunit alpha: Q9314_13300; acetyl-CoA carboxylase carboxyl transferase subunit beta: accD (Q9314_10450); acetyl-CoA carboxylase biotin carboxyl carrier protein: accB (Q9314_03360), Q9314_26415.
- (S)-Methylmalonyl-CoA => (R)-Methylmalonyl-CoA. (R)-Methylmalonyl-CoA <=> (S)-Methylmalonyl-CoA (R02765, EC 5.1.99.1). Catalysed by methylmalonyl-CoA/ethylmalonyl-CoA epimerase: mce (Q9314_03610).
- (R)-Methylmalonyl-CoA <=> Succinyl-CoA (R00833, EC 5.4.99.2). Catalysed by methylmalonyl-CoA mutase: Q9314_05930, scpA (Q9314_05935).
- Acetoacetyl-CoA => Acetyl-CoA. 2 Acetyl-CoA <=> CoA + Acetoacetyl-CoA (R00238, EC 2.3.1.9). Catalysed by acetyl-CoA C-acetyltransferase: Q9314_06550, Q9314_08515, Q9314_11570, Q9314_12165, Q9314_25515, Q9314_26955.
- Formate + Tetrahydrofolate => 10-Formyltetrahydrofolate. Tetrahydrofolate + Formate + ATP <=> ADP + Orthophosphate + 10-Formyltetrahydrofolate (R00943, EC 6.3.4.3). Catalysed by formate--tetrahydrofolate ligase: Q9314_16215.
- 10-Formyltetrahydrofolate => 5,10-Methenyltetrahydrofolate. 5,10-Methenyltetrahydrofolate + H2O <=> 10-Formyltetrahydrofolate + H+ (R01655, EC 3.5.4.9). Catalysed by methylenetetrahydrofolate dehydrogenase (NADP+) / methenyltetrahydrofolate cyclohydrolase: folD (Q9314_07590), folD (Q9314_26970).
- 5,10-Methenyltetrahydrofolate => 5,10-Methylenetetrahydrofolate. 5,10-Methylenetetrahydrofolate + NADP+ <=> 5,10-Methenyltetrahydrofolate + NADPH (R01220, EC 1.5.1.5). Catalysed by methylenetetrahydrofolate dehydrogenase (NADP+) / methenyltetrahydrofolate cyclohydrolase: folD.
- 5,10-Methylenetetrahydrofolate => 5-Methyltetrahydrofolate. 5-Methyltetrahydrofolate + NAD+ <=> 5,10-Methylenetetrahydrofolate + NADH + H+ (R07168, EC 1.5.1.54). Catalysed by methylenetetrahydrofolate reductase (NADH): metF (Q9314_17260), Q9314_17950.
- Acetate => Acetyl-CoA. ATP + Acetate + CoA <=> AMP + Diphosphate + Acetyl-CoA (R00235, EC 6.2.1.1). Catalysed by acetyl-CoA synthetase: acs (Q9314_10675), Q9314_12945.

The pathway described above: Carbon fixation pathways in prokaryotes - Shinella sumterensis
KEGG pathway ssum00720
Class: Metabolism > Energy metabolism

Carbon fixation is an important pathway for autotrophs living in various environments. Plants and cyanobacteria fix CO2 as organic compounds using solar energy mainly by the reductive pentose phosphate cycle (also called Calvin cycle, Calvin-Benson cycle, or Calvin-Benson-Bassham cycle). There are, at least, five additional carbon fixation pathways known to exist in autotrophic bacteria and archaea, which differ in reducing compounds, energy source, and oxygen sensitivity of enzymes. (i) The reductive citric acid cycle (Arnon-Buchanan cycle) is found in microaerophiles and anaerobes, such as green sulfur bacteria. In one complete turn of this cycle, four molecules of CO2 are fixed by the enzymes that are sensitive to oxygen, resulting in the production of one molecule of oxaloacetate, which is itself an intermediate of the cycle. (ii) The reductive acetyl-CoA pathway (Wood-Ljungdahl pathway) is found in strictly anaerobic bacteria and archaea (Proteobacteria, Planctomycetes, Spirochaetes, and Euryarchaeota), some of which are methane-forming. A bifunctional enzyme, carbon monoxide dehydrogenase/acetyl-CoA synthase, catalyzes the reactions from CO2 to CO and from CO2 to a methyl group, and then to generate acetyl-CoA. (iii) The 3-hydroxypropionate bicycle is found in some green non-sulphur bacteria of the family Chloroflexaceae. In one complete turn of this bicycle, three molecules of bicarbonate are converted into one molecule of pyruvate. In addition, this bicycle provides the secondary benefit of useful intermediates for biosynthesis: acetyl-CoA, glyoxylate, and succinyl-CoA. (iv) The hydroxypropionate-hydroxybutyrate cycle is found in aerobic Crenarchaeota, Acidianus, Metallosphaera, and Sulfolobales. Some of the intermediates and the carboxylation reactions are the same as in the 3-hydroxypropionate bicycle. One complete turn of this cycle generates two molecules of acetyl-CoA, one of which is reutilized in the the cycle and the other is removed for cell material biosynthesis. (v) The dicarboxylate-hydroxybutyrate cycle was named after its intermediates: succinate (a kind of dicarboxylate) and hydroxybutyrate. This cycle has been found only in Ignicoccus hospitals, a strictly anaerobic hyperthermophilic archaea. Recent genome study suggests that this cycle may exist in Desulfurococcales (to which Ignicoccus belongs) and Thermoproteales (a taxon close to the origin of archaea). The first half of the cycle, from acetyl-CoA to succinate-CoA, corresponds to the reductive citric acid cycle and the latter half of the cycle, from succinate-CoA to two molecules of acetyl-CoA, corresponds to the hydroxypropionate-hydroxybutyrate cycle.

## Modules complete in this genome
- Phosphate acetyltransferase-acetate kinase pathway, acetyl-CoA => acetate (M00579)
